Target: Ccnl1
Organism: Rattus norvegicus (translated from human by orthology)
Evidence: text mining, prediction, high-throughput screens or automatic expansion of pathway diagrams; not curated as such by hand
Identifier: Q9R1Q2
Protein name: Cyclin-L1

Text-mined or predicted regulation:
- E2f4 regulates transcription of Ccnl1 [HTRIdb, PAZAR, DoRothEA confidence D; PMID 17531812]
- Transcription factors without a cited paper, each regulates transcription of Ccnl1: A0A8I5ZMQ8, Esr1, Ets1, Fos, Foxa1, Foxp1, Gata2, Hnf4a, Mitf [PAZAR, DoRothEA confidence D]; A6HJ62, A6JX14, Atf2, Kmt2a, Mef2c, Smad5 [ReMap, DoRothEA confidence D]; Mef2a, Taf1 [ENCODE-proximal]; Tfap2c [ENCODE-proximal, PAZAR, DoRothEA confidence D]